Ubiquitin mediated proteolysis - Teleopsis dalmanni (Malaysian stalk-eyed fly)
KEGG pathway tda04120
Organism: Teleopsis dalmanni (Malaysian stalk-eyed fly) (Eukaryotes > Animals > Insects > Diptera)
The steps and any description are KEGG's general ones. This genome's genes are matched to them by orthology.
Class: Genetic Information Processing > Folding, sorting and degradation

Protein ubiquitination plays an important role in eukaryotic cellular processes. It mainly functions as a signal for 26S proteasome dependent protein degradation. The addition of ubiquitin to proteins being degraded is performed by a reaction cascade consisting of three enzymes, named E1 (ubiquitin activating enzyme), E2 (ubiquitin conjugating enzyme), and E3 (ubiquitin ligase). Each E3 has specificity to its substrate, or proteins to be targeted by ubiquitination. Many E3s are discovered in eukaryotes and they are classified into four types: HECT type, U-box type, single RING-finger type, and multi-subunit RING-finger type. Multi-subunit RING-finger E3s are exemplified by cullin-Rbx E3s and APC/C. They consist of a RING-finger-containing subunit (RBX1 or RBX2) that functions to bind E2s, a scaffold-like cullin molecule, adaptor proteins, and a target recognizing subunit that binds substrates.

Genes:
- 119669606: polyubiquitin-A isoform X1 [K08770]
- 119681090: ubiquitin-60S ribosomal protein L40 isoform X1 [K02927]
- 119687310: ubiquitin-60S ribosomal protein L40 [K02927]
- 119674460: ubiquitin [K02977]
- RpS27A (119683249): ubiquitin-40S ribosomal protein S27a [K02977]
- Uba1 (119686283): ubiquitin-like modifier-activating enzyme 1 isoform X1 [K03178; EC 6.2.1.45]
- Aos1 (119680359): SUMO-activating enzyme subunit 1 [K10684; EC 6.2.1.45]
- Uba2 (119668954): SUMO-activating enzyme subunit 2 [K10685; EC 6.2.1.45]
- Uba3 (119683360): nedd8-activating enzyme E1 catalytic subunit [K10686; EC 6.2.1.64]
- 119679653: ubiquitin-conjugating enzyme E2-17 kDa [K10573; EC 2.3.2.23]
- 119682492: ubiquitin-conjugating enzyme E2-17 kDa [K10573; EC 2.3.2.23]
- vih (119669526): ubiquitin-conjugating enzyme E2 C [K06688; EC 2.3.2.23]
- 119685151: ubiquitin-conjugating enzyme E2-17 kDa-like [K06689; EC 2.3.2.23]
- 119685152: ubiquitin-conjugating enzyme E2-17 kDa [K06689; EC 2.3.2.23]
- 119687403: SUMO-conjugating enzyme UBC9-like [K06689; EC 2.3.2.23]
- 119687404: SUMO-conjugating enzyme UBC9-like [K06689; EC 2.3.2.23]
- 119672975: ubiquitin-conjugating enzyme E2-24 kDa-like [K20217; EC 2.3.2.23]
- 119673469: ubiquitin-conjugating enzyme E2-24 kDa-like [K20217; EC 2.3.2.23]
- 119687934: ubiquitin-conjugating enzyme E2-24 kDa-like [K20217; EC 2.3.2.23]
- Ubc2 (119689527): ubiquitin-conjugating enzyme E2-24 kDa [K20217; EC 2.3.2.23]
- 119689809: ubiquitin-conjugating enzyme E2-24 kDa-like [K20217; EC 2.3.2.23]
- 119690071: ubiquitin-conjugating enzyme E2-24 kDa-like [K20217; EC 2.3.2.23]
- 119671447: probable ubiquitin-conjugating enzyme E2 7 [K10575; EC 2.3.2.23]
- Ube2g1 (119683171): ubiquitin-conjugating enzyme E2 G1 [K10575; EC 2.3.2.23]
- Ubc7 (119671815): ubiquitin-conjugating enzyme E2 G2 [K04555; EC 2.3.2.23]
- 119661864: ubiquitin-conjugating enzyme E2 H-like [K10576; EC 2.3.2.23]
- 119661867: ubiquitin-conjugating enzyme E2 H-like [K10576; EC 2.3.2.23]
- 119661884: ubiquitin-conjugating enzyme E2 8-like [K10576; EC 2.3.2.23]
- 119662002: ubiquitin-conjugating enzyme E2 H-like [K10576; EC 2.3.2.23]
- UbcE2H (119670705): ubiquitin-conjugating enzyme E2 H [K10576; EC 2.3.2.23]
- 119682321: ubiquitin-conjugating enzyme E2-24 kDa-like [K10576; EC 2.3.2.23]
- 119679674: SUMO-conjugating enzyme UBC9-B-like [K10577]
- 119679676: SUMO-conjugating enzyme UBC9-B-like [K10577]
- lwr (119688954): SUMO-conjugating enzyme UBC9-B [K10577]
- 119679411: ubiquitin-conjugating enzyme E2 J2-like [K04554; EC 2.3.2.23]
- 119684139: ubiquitin-conjugating enzyme E2 J2-like [K04554; EC 2.3.2.23]
- Ubc4 (119669088): ubiquitin-conjugating enzyme E2-22 kDa [K04649; EC 2.3.2.23]
- 119674456: ubiquitin-conjugating enzyme E2-22 kDa-like [K04649; EC 2.3.2.23]
- 119674872: ubiquitin-conjugating enzyme E2-22 kDa-like [K04649; EC 2.3.2.23]
- 119679678: ubiquitin-conjugating enzyme E2 L3-like [K04552; EC 2.3.2.23]
- 119679773: ubiquitin-conjugating enzyme E2 L3-like [K04552; EC 2.3.2.23]
- 119683691: ubiquitin-conjugating enzyme E2-18 kDa-like [K04552; EC 2.3.2.23]
- UbcE2M (119673409): nedd8-conjugating enzyme UbcE2M [K10579; EC 2.3.2.34]
- ben (119670953): ubiquitin-conjugating enzyme E2 N [K10580; EC 2.3.2.23]
- 119676618: (E3-independent) E2 ubiquitin-conjugating enzyme-like [K10581; EC 2.3.2.24]
- 119678020: (E3-independent) E2 ubiquitin-conjugating enzyme isoform X1 [K10581; EC 2.3.2.24]
- 119665613: ubiquitin-conjugating enzyme E2 Q2 [K10582; EC 2.3.2.23]
- 119689234: ubiquitin-conjugating enzyme E2Q-like protein 1 [K10582; EC 2.3.2.23]
- 119673391: ubiquitin-conjugating enzyme E2 R2-like [K02207; EC 2.3.2.23]
- 119673398: ubiquitin-conjugating enzyme E2 R2 [K02207; EC 2.3.2.23]
- 119672004: ubiquitin-conjugating enzyme E2 S [K10583; EC 2.3.2.23]
- 119684153: ubiquitin-conjugating enzyme E2 W-like [K10688; EC 2.3.2.23, 2.3.2.25]
- 119685877: ubiquitin-conjugating enzyme E2 W-like isoform X1 [K10688; EC 2.3.2.23, 2.3.2.25]
- Bruce (119676365): baculoviral IAP repeat-containing protein 6 [K10586; EC 2.3.2.23]
- 119678027: baculoviral IAP repeat-containing protein 6-like isoform X1 [K10586; EC 2.3.2.23]
- 119668739: ubiquitin-protein ligase E3A-like isoform X1 [K10587; EC 2.3.2.26]
- 119667148: ubiquitin-protein ligase E3B [K10588; EC 2.3.2.26]
- 119678023: ubiquitin-protein ligase E3C [K10589; EC 2.3.2.26]
- Smurf (119677371): E3 ubiquitin-protein ligase Smurf1 isoform X1 [K04678; EC 2.3.2.26]
- Su(dx) (119662040): E3 ubiquitin-protein ligase Su(dx) [K05633; EC 2.3.2.26]
- ctrip (119675038): E3 ubiquitin-protein ligase TRIP12 isoform X1 [K10590; EC 2.3.2.26]
- 119668235: E3 ubiquitin-protein ligase Nedd-4-like isoform X1 [K10591; EC 2.3.2.26]
- 119677084: E3 ubiquitin-protein ligase Nedd-4-like [K10591; EC 2.3.2.26]
- HUWE1 (119664073): E3 ubiquitin-protein ligase HUWE1 [K10592; EC 2.3.2.26]
- hyd (119681083): E3 ubiquitin-protein ligase hyd isoform X1 [K10593; EC 2.3.2.26]
- HERC2 (119669605): probable E3 ubiquitin-protein ligase HERC2 [K10595; EC 2.3.2.26]
- 119668496: probable E3 ubiquitin-protein ligase HERC4 isoform X1 [K10615; EC 2.3.2.26]
- Ube4A (119687586): ubiquitin conjugation factor E4 A isoform X1 [K10596; EC 2.3.2.27]
- 119684801: ubiquitin conjugation factor E4 B-like [K10597; EC 2.3.2.27]
- 119686017: ubiquitin conjugation factor E4 B-like [K10597; EC 2.3.2.27]
- Ube4B (119687234): ubiquitin conjugation factor E4 B [K10597; EC 2.3.2.27]
- STUB1 (119689880): E3 ubiquitin-protein ligase CHIP [K09561; EC 2.3.2.27]
- 119681053: RING-type E3 ubiquitin-protein ligase PPIL2 [K10598; EC 5.2.1.8]
- 119679015: pre-mRNA-processing factor 19-like [K10599; EC 2.3.2.27]
- 119679418: pre-mRNA-processing factor 19-like [K10599; EC 2.3.2.27]
- 119684102: pre-mRNA-processing factor 19-like [K10599; EC 2.3.2.27]
- 119680563: RING finger protein 37 [K10600; EC 2.3.2.27]
- Cbl (119666149): E3 ubiquitin-protein ligase CBL-B-B [K04707; EC 2.3.2.27]
- park (119668678): E3 ubiquitin-protein ligase parkin isoform X1 [K04556; EC 2.3.2.31]
- sina (119673279): E3 ubiquitin-protein ligase sina [K04506; EC 2.3.2.27]
- Traf6 (119669766): TNF receptor-associated factor 6 [K03175; EC 2.3.2.27]
- Diap1 (119665838): death-associated inhibitor of apoptosis 1 [K16061]
- Su(var)2-10 (119679245): E3 SUMO-protein ligase PIAS2 isoform X1 [K04706; EC 2.3.2.-]
- 119678433: E3 ubiquitin-protein ligase HRD1-like [K10601; EC 2.3.2.27]
- 119678434: E3 ubiquitin-protein ligase HRD1-like [K10601; EC 2.3.2.27]
- 119676555: E3 ubiquitin-protein ligase FANCL-like [K10606; EC 2.3.2.27]
- 119676561: E3 ubiquitin-protein ligase FANCL-like [K10606; EC 2.3.2.27]
- 119661908: RING-box protein 1A-like [K03868; EC 2.3.2.32]
- Roc1a (119669149): RING-box protein 1A [K03868; EC 2.3.2.32]
- 119671315: RING-box protein 1-like [K03868; EC 2.3.2.32]
- 119671343: RING-box protein 1-like [K03868; EC 2.3.2.32]
- 119671347: RING-box protein 1-like [K03868; EC 2.3.2.32]
- 119672072: RING-box protein 1A [K03868; EC 2.3.2.32]
- 119677018: RING-box protein 1-like [K03868; EC 2.3.2.32]
- 119679884: RING-box protein 1-like [K03868; EC 2.3.2.32]
- 119680239: RING-box protein 1-like [K03868; EC 2.3.2.32]
- 119685952: RING-box protein 1-like [K03868; EC 2.3.2.32]
- 119685953: RING-box protein 1-like [K03868; EC 2.3.2.32]
- 119687493: RING-box protein 1b-like [K03868; EC 2.3.2.32]
- 119688891: RING-box protein 1A-like [K03868; EC 2.3.2.32]
- 119689574: RING-box protein 1A-like [K03868; EC 2.3.2.32]
- 119689652: RING-box protein 1b-like [K03868; EC 2.3.2.32]
- 119674904: cullin homolog 1-like [K03347]
- Cul1 (119677498): cullin homolog 1 isoform X1 [K03347]
- 119678608: cullin homolog 1-like [K03347]
- 119666486: E3 ubiquitin ligase complex SCF subunit sconC-like [K03094]
- SkpA (119669146): S-phase kinase-associated protein 1 [K03094]
- 119685123: E3 ubiquitin ligase complex SCF subunit sconC-like [K03094]
- 119688363: S-phase kinase-associated protein 1-like [K03094]
- 119662185: F-box/WD repeat-containing protein 11-like isoform X1 [K03362]
- slmb (119683578): F-box/WD repeat-containing protein 11 isoform X1 [K03362]
- Skp2 (119680263): S-phase kinase-associated protein 2 isoform X1 [K03875]
- ago (119684018): F-box/WD repeat-containing protein 7 [K10260]
- Cul2 (119687910): cullin-2 [K03870]
- 119688058: cullin-2-like [K03870]
- 119662156: elongin-C-like [K03872]
- 119679381: elongin-C [K03872]
- 119679407: elongin-C [K03872]
- 119689550: elongin-C-like [K03872]
- 119689571: elongin-C-like [K03872]
- 119662148: elongin-B-like [K03873]
- EloB (119680158): elongin-B [K03873]
- 119677001: protein Vhl-like [K03871]
- 119679081: protein Vhl-like [K03871]
- 119676863: cullin-3-like [K03869]
- 119684131: cullin-3-like [K03869]
- 119684150: cullin-3-like [K03869]
- Cul3 (119687050): cullin-3 isoform X1 [K03869]
- Keap1 (119676708): kelch-like ECH-associated protein 1B [K10456]
- 119681355: kelch-like ECH-associated protein 1B isoform X1 [K10456]
- RhoBTB (119672891): rho-related BTB domain-containing protein 1 isoform X1 [K07868]
- Cul4 (119683614): cullin-4A [K10609]
- pic (119678688): DNA damage-binding protein 1 isoform X1 [K10610]
- 119662400: DET1 homolog [K10571]
- 119681167: DET1 homolog [K10571]
- 119680712: RING-box protein 2-like [K10611]
- 119686284: RING-box protein 2-like [K10611]
- Cul5 (119677395): cullin-5 [K10612]
- lmgA (119689729): anaphase-promoting complex subunit 11 [K03358]
- 119673850: anaphase-promoting complex subunit 2-like [K03349]
- 119678105: anaphase-promoting complex subunit 2-like [K03349]
- fzy (119687890): cell division cycle protein 20 homolog [K03363]
- fzr (119669973): fizzy-related protein homolog [K03364]
- shtd (119670160): anaphase-promoting complex subunit 1 [K03348]
- 119667578: cell division cycle protein 27 homolog [K03350]
- 119667670: cell division cycle protein 27 homolog [K03350]
- APC4 (119670902): anaphase-promoting complex subunit 4 [K03351]
- 119667629: anaphase-promoting complex subunit 5-like [K03352]
- 119668290: anaphase-promoting complex subunit 5-like [K03352]
- 119672797: anaphase-promoting complex subunit 5-like [K03352]
- 119682425: anaphase-promoting complex subunit 5-like [K03352]
- 119684105: anaphase-promoting complex subunit 5-like [K03352]
- Cdc16 (119677975): cell division cycle protein 16 homolog [K03353]
- 119663342: anaphase-promoting complex subunit 7-like [K03354]
- 119668749: anaphase-promoting complex subunit 7-like [K03354]
- APC7 (119687843): anaphase-promoting complex subunit 7 [K03354]
- 119688120: cell division cycle protein 23 homolog [K03355]
- APC10 (119679234): anaphase-promoting complex subunit 10 [K03357]
- 119677411: anaphase-promoting complex subunit 13-like [K12456]
- 119686310: anaphase-promoting complex subunit 13-like [K12456]
- 119670983: anaphase-promoting complex subunit 15B-like isoform X1 [K25228]
- 119673915: anaphase-promoting complex subunit 15B-like isoform X1 [K25228]
